# Arginine biosynthesis - Ligilactobacillus faecis
KEGG pathway lfd00220
Organism: Ligilactobacillus faecis (Prokaryotes > Bacteria > Bacilli > Ligilactobacillus)
Genes are placed on KEGG's reference pathway by orthology. The organism may not use every step.
Class: Metabolism > Amino acid metabolism

Reactions:
* Ammonia => L-Glutamine. ATP + L-Glutamate + Ammonia <=> ADP + Orthophosphate + L-Glutamine (R00253, EC 6.3.1.2). Catalysed by glutamine synthetase: glnA (QFX10_09380).
* L-Glutamine => Carbamoyl phosphate. 2 ATP + L-Glutamine + HCO3- + H2O <=> 2 ADP + Orthophosphate + L-Glutamate + Carbamoyl phosphate (R00575, EC 6.3.5.5). Catalysed by carbamoyl-phosphate synthase large subunit: carB (QFX10_08750); carbamoyl-phosphate synthase small subunit: QFX10_08745.
* L-Arginine => L-Ornithine + Urea. L-Arginine + H2O <=> L-Ornithine + Urea (R00551, EC 3.5.3.1). Catalysed by arginase: QFX10_05270.
* L-Glutamate <=> Ammonia. L-Glutamate + NADP+ + H2O <=> 2-Oxoglutarate + Ammonia + NADPH + H+ (R00248, EC 1.4.1.4). Catalysed by glutamate dehydrogenase (NADP+): gdhA (QFX10_01315).
* L-Glutamine => Ammonia. L-Glutamine + H2O <=> L-Glutamate + Ammonia (R00256, EC 3.5.1.2, 6.3.5.5). Catalysed by carbamoyl-phosphate synthase large subunit: carB; carbamoyl-phosphate synthase small subunit: QFX10_08745; phosphoribosylformylglycinamidine synthase subunit PurQ / glutaminase: purQ (QFX10_07685).
* Urea => Ammonia + HCO3-. Urea + 2 H2O <=> HCO3- + 2 Ammonia (R13420, EC 3.5.1.5). Catalysed by urease subunit alpha: ureC (QFX10_02890); urease subunit beta: QFX10_02895; urease subunit gamma: QFX10_02900.
